Fatty acid beta-oxidation in Marinomonas arctica

Class: Lipid metabolism. Proteins placed by automatic annotation (unreviewed entries).

Member: acetyl-CoA C-acyltransferase (EC 2.3.1.16). Genes: fadA (IBG28_13670, A0A7H1J2N7)
  an acyl-CoA + acetyl-CoA = a 3-oxoacyl-CoA + CoA [RHEA:21564]
Member: 3-hydroxyacyl-CoA dehydrogenase (EC 1.1.1.35). Genes: fadB (IBG28_13675, A0A7H1J2N8)
  a (3S)-3-hydroxyacyl-CoA + NAD(+) = a 3-oxoacyl-CoA + NADH + H(+) [RHEA:22432]
Other members. Genes: IBG28_06875 (A0A7H1JA24)
